Gut microbiome atlas model msp_1199: One carbon pool by folate
Organism: unclassified Clostridiales 5 (metagenomic species pangenome msp_1199)
12 reactions.
The model file names no subsystems; reactions are grouped by the subsystem or pathway that their identifiers have in BiGG, VMH, KEGG or MetaCyc, so a group may be only a fragment of its pathway.

reaction | equation | compartment | EC | gene rule | PMID
5,6,7,8-Tetrahydrofolate:NAD+ oxidoreductase | NADH + H+ + Dihydrofolate → NAD + Tetrahydrofolate | cytosol | 1.5.1.3 | - | -
Formate:tetrahydrofolate ligase (ADP-forming) | ATP + Formate + Tetrahydrofolate → ADP + Phosphate + 10-Formyltetrahydrofolate | cytosol | 3.5.4.9, 6.3.4.3 | - | -
5,10-Methenyltetrahydrofolate 5-hydrolase(decyclizing) | H2O + 5-10-Methenyltetrahydrofolate ⇌ H+ + 10-Formyltetrahydrofolate | cytosol | 3.5.4.9, 6.3.4.3 | - | -
10-Formyltetrahydrofolate:L-methionyl-tRNA N-formyltransferase | 10-Formyltetrahydrofolate + L-Methionyl-tRNA → H+ + Tetrahydrofolate + N-Formylmethionyl-tRNA | cytosol | 2.1.2.9 | - | -
dihydrofolate reductase | 2 NADP + Tetrahydrofolate → 2 NADPH + 2 H+ + Folate | cytosol | 1.5.1.3 | - | -
5,6,7,8-Tetrahydrofolate:NAD+ oxidoreductase | 2 NAD + Tetrahydrofolate ⇌ 2 NADH + 2 H+ + Folate | cytosol | 1.5.1.3 | - | -
5,6,7,8-Tetrahydrofolate:NADP+ oxidoreductase | NADPH + H+ + Dihydrofolate → NADP + Tetrahydrofolate | cytosol | 1.5.1.3 | - | -
5,10-methylenetetrahydrofolate:NADP+ oxidoreductase | NADP + 5-10-Methylenetetrahydrofolate ⇌ NADPH + 5-10-Methenyltetrahydrofolate | cytosol | 1.5.1.5 | - | -
rxn03005 | H2O + 5-10-Methenyltetrahydrofolate + GAR → 2 H+ + Tetrahydrofolate + N-Formyl-GAR | cytosol | 2.1.2.2 | - | -
Dihydrofolate:NAD+ oxidoreductase | NAD + Dihydrofolate → NADH + H+ + Folate | cytosol | 1.5.1.3 | - | -
Dihydrofolate:NADP+ oxidoreductase | NADP + Dihydrofolate → NADPH + H+ + Folate | cytosol | 1.5.1.3 | - | -
5-methyltetrahydrofolate:NAD+ oxidoreductase | NADH + H+ + 5-10-Methylenetetrahydrofolate → NAD + 5-Methyltetrahydrofolate | cytosol | 1.5.1.20 | - | -